Citrobacter braakii WF0082
==========================

Carbohydrate-active enzymes of this genome, by CAZy family (locus or protein name [GenBank protein]).
Taxonomy ID: 57706
Lineage: cellular organisms; Bacteria; Pseudomonadati; Pseudomonadota; Gammaproteobacteria; Enterobacterales; Enterobacteriaceae; Citrobacter; Citrobacter freundii complex
Glycoside Hydrolases (GH) in 53 proteins; GlycosylTransferases (GT) in 62 proteins; Carbohydrate Esterases (CE) in 6 proteins; Carbohydrate-Binding Modules (CBM) in 9 proteins

GH1 (4): ACEF36_00185 [XHA70829.1]; ACEF36_18595 [XHA69791.1]; ACEF36_19800 (BglA) [XHA70012.1]; ACEF36_17085 [XHA69513.1]
GH2 (2): ACEF36_05315 [XHA71783.1]; ACEF36_20995 (EbgA) [XHA70237.1]
GH3 (2): ACEF36_09395 (NagZ) [XHA72536.1]; ACEF36_15420 (BglX) [XHA69208.1]
GH4 (3): ACEF36_10430 [XHA72724.1]; ACEF36_22055 (MelA) [XHA70429.1]; ACEF36_02645 [XHA71282.1]
GH13 (5): ACEF36_12680 [XHA68699.1]; ACEF36_02730 (TreC) [XHA71299.1]; ACEF36_00715 (MalS) [XHA70928.1]; ACEF36_21015 [XHA70241.1]; ACEF36_14120 (AmyA) [XHA68962.1]
GH18 (1): ACEF36_10225 [XHA72686.1]
GH23 (5): ACEF36_03490 (SltY) [XHA71440.1]; ACEF36_20100 (MltC) [XHA70070.1]; ACEF36_17405 (MltF) [XHA69574.1]; ACEF36_19460 [XHA69947.1]; ACEF36_13430 (EmtA) [XHA68833.1]
GH23+CBM50+CBM50 (1): ACEF36_04595 (MltD) [XHA71646.1]
GH24 (3): ACEF36_14980 [XHA69121.1]; ACEF36_00990 [XHA70981.1]; ACEF36_09715 [XHA72592.1]
GH31 (1): ACEF36_00280 (YicI) [XHA70846.1]
GH37 (2): ACEF36_13385 [XHA68826.1]; ACEF36_01005 [XHA70984.1]
GH43 (1): ACEF36_04105 [XHA71559.1]
GH65 (1): ACEF36_12645 [XHA68692.1]
GH73 (1): ACEF36_09190 (FlgJ) [XHA72501.1]
GH77 (1): ACEF36_01485 (MalQ) [XHA71073.1]
GH78 (1): ACEF36_13800 [XHA68905.1]
GH102 (1): ACEF36_19150 (MltA) [XHA69894.1]
GH103 (1): ACEF36_18520 (MltB) [XHA69776.1]
GH105 (1): ACEF36_13775 [XHA68901.1]
GH130 (1): ACEF36_21010 [XHA70240.1]
GH186 (2): ACEF36_09035 (MdoG) [XHA73075.1]; ACEF36_12340 [XHA68636.1]
GHnc (6): ACEF36_25350 [XHA73284.1]; ACEF36_00720 [XHA70929.1]; ACEF36_26655 [XHA73754.1]; ACEF36_00100 [XHA70812.1]; ACEF36_26380 [XHA73581.1]; ACEF36_27210 [XHA73808.1]
GT2 (15): ACEF36_16055 (ArnC) [XHA69325.1]; ACEF36_20205 [XHA70089.1]; ACEF36_19655 (PgaC) [XHA69985.1]; ACEF36_09040 (MdoH) [XHA72474.1]; ACEF36_08620 [XHA72400.1]; ACEF36_00460 [XHA70881.1]; ACEF36_00495 [XHA70888.1]; ACEF36_18195 [XHA69716.1]; ACEF36_14755 (WcaE) [XHA69078.1]; ACEF36_01180 [XHA71019.1]; ACEF36_20175 [XHA70084.1]; ACEF36_05445 [XHA71806.1]; ACEF36_14775 (WcaA) [XHA69082.1]; ACEF36_14650 [XHA69058.1]; ACEF36_20195 (fragment) [XHA70087.1]
GT2+GT25 (1): ACEF36_04805 [XHA71686.1]
GT4 (10): ACEF36_14730 (WcaI) [XHA69073.1]; ACEF36_00430 [XHA70875.1]; ACEF36_18185 [XHA69714.1]; ACEF36_14645 [XHA69057.1]; ACEF36_20225 [XHA70093.1]; ACEF36_18190 [XHA69715.1]; ACEF36_14700 (WcaL) [XHA69068.1]; ACEF36_24900 [XHA73530.1]; ACEF36_19700 (TviE) [XHA69994.1]; ACEF36_24905 [XHA73531.1]
GT4+GT4 (1): ACEF36_24885 [XHA73527.1]
GT5 (2): ACEF36_01445 (GlgA) [XHA71066.1]; ACEF36_26070 (GlgA) [XHA73633.1]
GT8 (3): ACEF36_00445 [XHA70878.1]; ACEF36_00450 [XHA70879.1]; ACEF36_00440 [XHA70877.1]
GT9 (3): ACEF36_00470 (RfaC) [XHA70883.1]; ACEF36_00475 (RfaF) [XHA70884.1]; ACEF36_00455 (RfaQ) [XHA70880.1]
GT19 (1): ACEF36_04445 (LpxB) [XHA71623.1]
GT20 (1): ACEF36_13885 (OtsA) [XHA68921.1]
GT26 (1): ACEF36_23755 (WecG) [XHA70721.1]
GT28 (1): ACEF36_04005 (MurG) [XHA71539.1]
GT30 (1): ACEF36_00425 (WaaA) [XHA70874.1]
GT35 (3): ACEF36_01450 (GlgP) [XHA71067.1]; ACEF36_26065 (GlgP) [XHA73632.1]; ACEF36_01480 (MalP) [XHA71072.1]
GT51 (4): ACEF36_01585 (MrcA) [XHA71093.1]; ACEF36_04285 (MrcB) [XHA71592.1]; ACEF36_17190 (PbpC) [XHA69534.1]; ACEF36_21615 (MtgA) [XHA70351.1]
GT56 (1): ACEF36_23765 [XHA70723.1]
GT73 (1): ACEF36_18065 (WaaZ) [XHA69693.1]
GT83 (1): ACEF36_16070 (ArnT) [XHA69328.1]
GT84+GH189+GH94 (1): ACEF36_09545 [XHA72561.1]
GT111+GT8 (1): ACEF36_20200 [XHA70088.1]
GT112 (1): ACEF36_18750 [XHA69820.1]
GT119 (2): ACEF36_06820 (MrdB) [XHA72067.1]; ACEF36_04000 (FtsW) [XHA71538.1]
GT120 (1): ACEF36_23760 (WzyE) [XHA70722.1]
GT121 (1): ACEF36_00465 [XHA70882.1]
GT122 (1): ACEF36_14655 [XHA69059.1]
GTnc (2): ACEF36_04795 [XHA71684.1]; ACEF36_14765 (WcaC) [XHA69080.1]
CE4+GH153 (1): ACEF36_19660 (PgaB) [XHA69986.1]
CE8 (1): ACEF36_07500 [XHA72186.1]
CE9 (3): ACEF36_21270 (NagA) [XHA70288.1]; ACEF36_06980 (NagA) [XHA72092.1]; ACEF36_16620 [XHA69429.1]
CE11 (1): ACEF36_04035 (LpxC) [XHA71545.1]
CBM5+CBM5+GH18 (1): ACEF36_22890 [XHA70571.1]
CBM34+GH13 (1): ACEF36_05600 (MalZ) [XHA71835.1]
CBM48+GH13 (2): ACEF36_01430 (GlgB) [XHA71063.1]; ACEF36_01435 (GlgX) [XHA71064.1]
CBM50 (4): ACEF36_18820 (NlpD) [XHA69834.1]; ACEF36_18335 (LysM) [XHA69744.1]; ACEF36_09890 (MepM) [XHA72625.1]; ACEF36_19730 (ActS) [XHA69999.1]